Organism: Zea mays
Source: MapMan bin assignment (MapMan store resource 537)

Genes assigned to this bin (1):
- LOC100283425 (uncharacterized LOC100283425)

MapMan bin: Cellular respiration > oxidative phosphorylation > NADH dehydrogenase complex > non-core modules > beta subcomplex > component NDUFB7/B18
Identifier: 2.4.1.4.2.6
Parent bin: Cellular respiration > oxidative phosphorylation > NADH dehydrogenase complex > non-core modules > beta subcomplex
